Organism: Anaerosporomusa subterranea. Proteins placed by automatic annotation (unreviewed entries).

Sub-pathway: UDP-N-acetyl-alpha-D-glucosamine from N-acetyl-alpha-D-glucosamine 1-phosphate
Step 1 of 1: UDP-N-acetylglucosamine diphosphorylase (EC 2.7.7.23); glucosamine-1-phosphate N-acetyltransferase (EC 2.3.1.157). Genes: glmU (AXX12_07700, A0A154BQW1)
  N-acetyl-alpha-D-glucosamine 1-phosphate + UTP + H(+) = UDP-N-acetyl-alpha-D-glucosamine + diphosphate [RHEA:13509]
  alpha-D-glucosamine 1-phosphate + acetyl-CoA = N-acetyl-alpha-D-glucosamine 1-phosphate + CoA + H(+) [RHEA:13725]

Pathway: UDP-N-acetyl-alpha-D-glucosamine biosynthesis (nucleotide-sugar biosynthesis) in Anaerosporomusa subterranea.
